UDP-N-acetyl-alpha-D-glucosamine biosynthesis in Anoxybacillus mongoliensis

Class: Nucleotide-sugar biosynthesis. Proteins placed by automatic annotation (unreviewed entries).

Sub-pathway: UDP-N-acetyl-alpha-D-glucosamine from N-acetyl-alpha-D-glucosamine 1-phosphate
Step 1 of 1: UDP-N-acetylglucosamine diphosphorylase (EC 2.7.7.23); glucosamine-1-phosphate N-acetyltransferase (EC 2.3.1.157). Genes: glmU (HNR43_002615, A0A7W8JJ78)
  N-acetyl-alpha-D-glucosamine 1-phosphate + UTP + H(+) = UDP-N-acetyl-alpha-D-glucosamine + diphosphate [RHEA:13509]
  alpha-D-glucosamine 1-phosphate + acetyl-CoA = N-acetyl-alpha-D-glucosamine 1-phosphate + CoA + H(+) [RHEA:13725]
